Organism: Phyllostachys edulis
Source: MosobambooCyc enzyme list, placed on PMN pathways by enzyme name (computationally predicted pathway/genome database)

Reactions in order:
1. 4 H2O + GTP => 3 H+ + 2 phosphate + 2,5-diamino-6-(5-phospho-D-ribosylamino)pyrimidin-4(3H)-one + formate (EC 3.5.4.25)
   enzyme: GTP cyclohydrolase II, encoded by PH02Gene41897, PH02Gene29936, PH02Gene23529, PH02Gene13058, PH02Gene26183, PH02Gene03149
2. H+ + H2O + 2,5-diamino-6-(5-phospho-D-ribosylamino)pyrimidin-4(3H)-one => 5-amino-6-(5-phospho-D-ribosylamino)uracil + ammonium (EC 3.5.4.26)
   enzyme: diaminohydroxyphosphoribosylaminopyrimidine deaminase, encoded by PH02Gene21575, PH02Gene40246, PH02Gene13477, PH02Gene45088, PH02Gene00930, PH02Gene19476
3. 5-amino-6-(5-phospho-D-ribosylamino)uracil + NADPH + H+ => 5-amino-6-(5-phospho-D-ribitylamino)uracil + NADP+ (EC 1.1.1.193)
   enzyme: 5-amino-6-(5-phosphoribosylamino)uracil reductase, encoded by PH02Gene42915
4. 5-amino-6-(5-phospho-D-ribitylamino)uracil + H2O => 5-amino-6-(D-ribitylamino)uracil + phosphate (EC 3.1.3.104)
   enzyme: 5-amino-6-(5-phospho-D-ribitylamino)uracil phosphatase, encoded by PH02Gene44196, PH02Gene30660, PH02Gene38707, PH02Gene48545, PH02Gene23338, PH02Gene33252
5. D-ribulose 5-phosphate => H+ + formate + 1-deoxy-L-glycero-tetrulose 4-phosphate (EC 4.1.99.12)
   enzyme: 3,4-dihydroxy-2-butanone-4-phosphate synthase, encoded by PH02Gene41897, PH02Gene23529, PH02Gene30283, PH02Gene26183
6. 5-amino-6-(D-ribitylamino)uracil + 1-deoxy-L-glycero-tetrulose 4-phosphate => H+ + 6,7-dimethyl-8-(1-D-ribityl)lumazine + phosphate + 2 H2O (EC 2.5.1.78)
   enzyme: 6,7-dimethyl-8-ribityllumazine synthase, encoded by PH02Gene06671, PH02Gene09728, PH02Gene24438, PH02Gene06280
   follows step 4
7. H+ + 2 6,7-dimethyl-8-(1-D-ribityl)lumazine => 5-amino-6-(D-ribitylamino)uracil + riboflavin (EC 2.5.1.9)
   enzyme: riboflavin synthase, encoded by PH02Gene37866, PH02Gene18527, PH02Gene28222
8. ATP + riboflavin => FMN + ADP + H+ (EC 2.7.1.26)
   enzyme: riboflavin kinase, encoded by PH02Gene00802, PH02Gene13117, PH02Gene13118, PH02Gene14205, PH02Gene33813
9. FMN + ATP + H+ <=> FAD + diphosphate (EC 2.7.7.2)
   enzyme: FMN adenylyltransferase, encoded by PH02Gene15758, PH02Gene22874, PH02Gene22875, PH02Gene27659, PH02Gene20811, PH02Gene40119

Genes (38): PH02Gene41897, PH02Gene29936, PH02Gene23529, PH02Gene13058, PH02Gene26183, PH02Gene03149, PH02Gene21575, PH02Gene40246, PH02Gene13477, PH02Gene45088, PH02Gene00930, PH02Gene19476, PH02Gene42915, PH02Gene44196, PH02Gene30660, PH02Gene38707, PH02Gene48545, PH02Gene23338, PH02Gene33252, PH02Gene30283, PH02Gene06671, PH02Gene09728, PH02Gene24438, PH02Gene06280, PH02Gene37866, PH02Gene18527, PH02Gene28222, PH02Gene00802, PH02Gene13117, PH02Gene13118, PH02Gene14205, PH02Gene33813, PH02Gene15758, PH02Gene22874, PH02Gene22875, PH02Gene27659, PH02Gene20811, PH02Gene40119

Pathway name: flavin biosynthesis I (bacteria and plants)

Identifier: RIBOSYN2-PWY
Synonyms: riboflavin, FMN and FAD biosynthesis; vitamin B2 biosynthesis
Pathway class: Flavin Biosynthesis
Evidence in the reference record: experimental

Summary (from the reference record of this pathway):
General background: Riboflavin (vitamin B2) is produced exclusively in microorganisms and plants and has to be taken up by humans through their diet. In addition, a large amount of riboflavin is manufactured biotechnically to satisfy the need for this vitamin in human and animal nutrition and as a food colorant [PMID 16010344]. Riboflavin is the precursor for the flavocoenzymes FMN and FAD which constitute essential cofactors in crucial life processes in all organisms such as electron transport, photosynthesis, fatty acid oxidation and vitamin metabolism [PMID 16183635]. About the pathway: The biosynthesis of riboflavin is fed by two branches and is built from one molecule of GTP and two molecules of ribulose 5-phosphate. The first committed step in the pathway is catalyzed by GTP cyclohydrolase II which is a bifunctional enzyme also expressing 3,4-dihydroxy-2-butanone 4-phosphate synthase activity. Therefore the enzyme catalyzes the first steps in both branches, i.e. the formation of the pyrimidine and of the carbohydrate from GTP and ribulose-5-phosphate, respectively [PMID 7642114] [PMID 10783978]. The deamination of the reaction product 2,5-diamino-6-ribosylamino-4(3H)-pyrimidinone 5'-phosphate to form 5-amino-6-ribosylamino-2,4(1H,3H)-pyrimidinedione 5'-phosphate is carried out by diaminohydroxyphosphoribosylaminopyrimidine deaminase which activity has been demonstrated in Arabidopsis thaliana [PMID 15208317]. The further metabolization to 5-amino-6-ribitylamino-2,4(1H,3H)-pyrimidinedione occurs by the consecutive action of a reductase and a phosphatase which both have not yet been identified in Arabidopsis. The condensation of that pyrimidine derivative with 3,4-dihydroxy-2-butanone-4-phosphate (from the ribulose 5-phosphate branch) to afford 6,7-dimethyl-8-ribityllumazine is carried out by 6,7-dimethyl-8-ribityllumazine (DMRL) synthase [PMID 10419541], an enzyme with a complex structure of 60 identical 16.5-kDa subunits [PMID 10595538]. The following dismutation of 6,7-dimethyl-8-ribityllumazine to form riboflavin is catalyzed by riboflavin synthase. The dismutation side-product 5-amino-6-ribitylamino-2,4(1H,3H)-pyrimidinedione is than recycled and fed back to the riboflavin biosynthetic route [PMID 15927885]. Beyond the scope of riboflavin biosynthesis the formation of the flavocoenzymes FMN and FAD is catalyzed by two phosphotransferases, i.e. riboflavin kinase and FMN adenylyltransferase, respectively. The former enzyme has been identified and characterized in Arabidopsis actually demonstrating the bifunctional nature of the enzyme as riboflavin synthase/FMN hydrolase [PMID 16183635].
